Polypeptide chain elongation in Alloprevotella rava F0323

Class: Protein biosynthesis. Proteins placed by automatic annotation (unreviewed entries).

Other members. Genes: efp (HMPREF9332_01026, G5GBS5)
